Streptococcus pyogenes STAB09023
================================

Carbohydrate-active enzymes of this genome, by CAZy family (locus or protein name [GenBank protein]).
Taxonomy ID: 1314
Lineage: cellular organisms; Bacteria; Bacillati; Bacillota; Bacilli; Lactobacillales; Streptococcaceae; Streptococcus
Glycoside Hydrolases (GH) in 27 proteins; GlycosylTransferases (GT) in 14 proteins; Polysaccharide Lyases (PL) in 3 proteins; Carbohydrate Esterases (CE) in 2 proteins; Carbohydrate-Binding Modules (CBM) in 5 proteins

GH1 (4): EZY40_07540 (LacG) [QGU91199.1]; EZY40_05285 [QGU90792.1]; EZY40_06125 [QGU90954.1]; EZY40_02475 [QGU90267.1]
GH2 (1): EZY40_06085 [QGU90946.1]
GH13 (2): EZY40_08265 (TreC) [QGU91332.1]; EZY40_07770 [QGU91241.1]
GH13+CBM20 (1): EZY40_05190 [QGU90773.1]
GH18 (1): EZY40_07065 [QGU91117.1]
GH23 (1): EZY40_04525 [QGU90646.1]
GH25 (1): EZY40_02575 [QGU90287.1]
GH32 (1): EZY40_07075 [QGU91119.1]
GH38 (1): EZY40_06145 [QGU90958.1]
GH73 (4): EZY40_02930 [QGU90356.1]; EZY40_03545 [QGU90473.1]; EZY40_06875 [QGU91081.1]; EZY40_03550 [QGU90474.1]
GH77 (1): EZY40_05145 (MalQ) [QGU90764.1]
GH84 (1): EZY40_06130 [QGU90955.1]
GH88 (1): EZY40_02680 [QGU90307.1]
GH125 (1): EZY40_06140 [QGU90957.1]
GH170 (1): EZY40_05280 [QGU90791.1]
GHnc (3): EZY40_08570 [QGU91389.1]; EZY40_07960 [QGU91275.1]; EZY40_07025 [QGU91110.1]
GT2 (4): EZY40_03260 [QGU90418.1]; EZY40_03245 [QGU90416.1]; EZY40_02240 [QGU90223.1]; EZY40_03275 [QGU90421.1]
GT4 (3): EZY40_02265 [QGU90228.1]; EZY40_02270 [QGU90229.1]; EZY40_03240 [QGU90415.1]
GT28 (1): EZY40_05825 [QGU90896.1]
GT35 (1): EZY40_05140 (GlgP) [QGU90763.1]
GT51 (3): EZY40_08120 [QGU91305.1]; EZY40_06400 [QGU90993.1]; EZY40_00575 [QGU89929.1]
GT81 (1): EZY40_02380 [QGU90250.1]
GT119 (1): EZY40_02605 [QGU90292.1]
PL8 (1): EZY40_04010 [QGU90556.1]
PL12 (1): EZY40_02660 [QGU90303.1]
PL16 (1): EZY40_02900 [QGU90350.1]
CE4 (1): EZY40_05445 [QGU90822.1]
CE9 (1): EZY40_06570 (NagA) [QGU91027.1]
CBM34+GH13 (1): EZY40_05195 [QGU90774.1]
CBM41+CBM41+CBM48+GH13 (1): EZY40_07760 [QGU91239.1]
CBM50 (1): EZY40_02070 [QGU90197.1]